EMBL GEMs Cellvibrio japonicus Ueda107: Reactions with no subsystem
Organism: Cellvibrio japonicus Ueda107
13 reactions and 9 genes.

- H+ + NADH + Ammonium + Pyruvate => L-Alanine + H2O + NAD+ in the cytosol. L-alanine dehydrogenase (EC 1.4.1.1), encoded by WP_012487680.1.
- 0.000215957 10-Formyltetrahydrofolate + 0.497466 L-Alanine + 0.000215957 S-Adenosyl-L-methionine + 0.286451 L-Arginine + 0.233442 L-Asparagine + 0.233442 L-Aspartate + 52.4155 ATP + 0.00504062 Calcium + 0.00504062 Chloride + 0.000557809 CoA + 9.68419e-05 Co2+ + 0.129292 CTP + 0.000686609 Cu2+ + 0.0886878 L-Cysteine + 0.0253397 DATP + 0.0261638 DCTP + 0.0261638 DGTP + 0.0253397 DTTP + 0.000215957 FAD + 0.00650293 Fe2+ + 0.00756142 Fe3+ + 0.254849 L-Glutamine + 0.254849 L-Glutamate + 0.59329 Glycine + 0.208303 GTP + 47.0666 H2O + 0.0917461 L-Histidine + 0.281354 L-Isoleucine + 0.189029 Potassium + 0.436303 L-Leucine + 0.332324 L-Lysine + 0.148832 L-Methionine + 0.00840103 Magnesium + 0.000215957 5,10-Methylenetetrahydrofolate + 0.000669178 Mn2+ + 9.68419e-05 Menaquinol 8 + 0.00177318 NAD+ + 0.000432883 NADP+ + 0.179414 L-Phenylalanine + 0.214074 L-Proline + 0.000215957 Pyridoxal 5'-phosphate + 0.000215957 Riboflavin + 0.208977 L-Serine + 0.004201 Sulfate + 0.000215957 5,6,7,8-Tetrahydrofolate + 0.000215957 Thiamine diphosphate + 0.245675 L-Threonine + 0.0550478 L-Tryptophan + 0.133541 L-Tyrosine + 0.0968419 Undecaprenyl-diphospho-N-acetylmuramoyl-(N-acetylglucosamine)-L-ala-D-glu-meso-2,6-diaminopimeloyl-D-ala-D-ala + 0.139553 UTP + 0.409798 L-Valine + 0.000330231 Zinc => 52.2462 ADP + 52.2462 H+ + 52.242 Phosphate + 0.749462 Diphosphate in the cytosol. Biomass reaction, no gene assigned.
- O-Acetyl-L-serine + Thiosulfate => Acetate + S-Sulfo-L-cysteine in the cytosol. CYSS2 (EC 2.5.1.47), encoded by WP_012488173.1.
- 2 Reduced glutathione + S-Sulfo-L-cysteine <=> L-Cysteine + Oxidized glutathione + H+ + Sulfite in the cytosol. SCYSSL, no gene assigned.
- H+ + NADPH + Flavodoxin (oxidized) - obsolete => NADP+ + Flavodoxin (reduced) - obsolete in the cytosol. Flavodoxin reductase (NADPH) (EC 1.19.1.1, 1.19.1.), encoded by (WP_012487423.1 and WP_012488200.1) or (WP_012488002.1 and WP_012488200.1).
- Glutaredoxin (oxidized) + 2 Reduced glutathione => Glutaredoxin (reduced) + Oxidized glutathione in the cytosol. Glutaredoxin reductase (EC 1.8.4.2), encoded by WP_012488434.1 or WP_012489131.1.
- 3-Oxohexanoyl-CoA + CoA => Acetyl-CoA + Butanoyl-CoA in the cytosol. 3-ketoacyl-CoA thiolase (EC 2.3.1.9), encoded by WP_012487315.1.
- 3-Oxooctanoyl-CoA + CoA => Acetyl-CoA + Hexanoyl-CoA (n-C6:0CoA) in the cytosol. 3-ketoacyl-CoA thiolase (EC 2.3.1.9), encoded by WP_012487315.1.
- 3-Oxodecanoyl-CoA + CoA => Acetyl-CoA + Octanoyl-CoA (n-C8:0CoA) in the cytosol. 3-ketoacyl-CoA thiolase (EC 2.3.1.9), encoded by WP_012487315.1.
- 3-Oxododecanoyl-CoA + CoA => Acetyl-CoA + Decanoyl-CoA (n-C10:0CoA) in the cytosol. 3-ketoacyl-CoA thiolase (EC 2.3.1.9), encoded by WP_012487315.1.
- 3-Oxotetradecanoyl-CoA + CoA => Acetyl-CoA + Dodecanoyl-CoA (n-C12:0CoA) in the cytosol. 3-ketoacyl-CoA thiolase (EC 2.3.1.9), encoded by WP_012487315.1.
- 3-Oxohexadecanoyl-CoA + CoA => Acetyl-CoA + Tetradecanoyl-CoA (n-C14:0CoA) in the cytosol. 3-ketoacyl-CoA thiolase (EC 2.3.1.9), encoded by WP_012487315.1.
- D-Fructose => D-Glucose in the cytosol. Xylose isomerase (EC 5.3.1.5), encoded by WP_012488639.1.